DUMP biosynthesis in Desulfofarcimen acetoxidans DSM 771

Class: Pyrimidine metabolism. Proteins placed by automatic annotation (unreviewed entries).

Sub-pathway: dUMP from dCTP (dUTP route)
Step 2 of 2: dUTP diphosphatase (EC 3.6.1.23). Genes: dut (Dtox_3176, C8W4N2)
  dUTP + H2O = dUMP + diphosphate + H(+) [RHEA:10248]
